Membrane Lipid Metabolism in Streptomyces yeochonensis CN732
Subsystem of EMBL GEMs Streptomyces yeochonensis CN732, a genome-scale metabolic model of Streptomyces yeochonensis CN732. It holds 51 reactions and 23 genes.
The model file names no subsystems; reactions are grouped by the subsystem or pathway that their identifiers have in BiGG, VMH, KEGG or MetaCyc, so a group may be only a fragment of its pathway.

1. Acyl-CoA dehydrogenase (butanoyl-CoA), EC 1.3.99.3
   Butanoyl-CoA + FAD ⇌ Crotonoyl-CoA + FADH2  (cytosol)
   Genes: WP_037908120.1 or WP_037910338.1 or WP_037911560.1 or WP_037914473.1 or WP_078901686.1

2. 3-hydroxyacyl-CoA dehydratase (3-hydroxybutanoyl-CoA), EC 4.2.1.55
   (S)-3-Hydroxybutanoyl-CoA ⇌ Crotonoyl-CoA + H2O  (cytosol)
   Genes: WP_037905888.1 or WP_037912911.1 or WP_037914185.1 or WP_037917438.1 or WP_051950796.1

3. Acyl-CoA dehydrogenase (hexanoyl-CoA), EC 1.3.99.3
   FAD + Hexanoyl-CoA (n-C6:0CoA) ⇌ FADH2 + Trans-Hex-2-enoyl-CoA  (cytosol)
   Genes: WP_037908120.1 or WP_037910338.1 or WP_037911560.1 or WP_037914473.1 or WP_078901686.1

4. 3-hydroxyacyl-CoA dehydratase (3-hydroxyhexanoyl-CoA), EC 4.2.1.74
   (S)-3-Hydroxyhexanoyl-CoA ⇌ H2O + Trans-Hex-2-enoyl-CoA  (cytosol)
   Genes: WP_037905888.1 or WP_037912713.1 or WP_037912911.1 or WP_037914185.1 or WP_037917438.1 or WP_051950796.1

5. Acyl-CoA dehydrogenase (octanoyl-CoA), EC 1.3.99.3
   FAD + Octanoyl-CoA (n-C8:0CoA) ⇌ FADH2 + Trans-Oct-2-enoyl-CoA  (cytosol)
   Genes: WP_037908120.1 or WP_037910338.1 or WP_037911560.1 or WP_037914473.1 or WP_078901686.1

6. 3-hydroxyacyl-CoA dehydratase (3-hydroxyoctanoyl-CoA), EC 4.2.1.74
   (S)-3-Hydroxyoctanoyl-CoA ⇌ H2O + Trans-Oct-2-enoyl-CoA  (cytosol)
   Genes: WP_037905888.1 or WP_037912713.1 or WP_037912911.1 or WP_037914185.1 or WP_037917438.1 or WP_051950796.1

7. Acyl-CoA dehydrogenase (dodecanoyl-CoA), EC 1.3.99.3
   Dodecanoyl-CoA (n-C12:0CoA) + FAD → Trans-Dodec-2-enoyl-CoA + FADH2  (cytosol)
   Genes: WP_037908120.1 or WP_037910338.1 or WP_037911560.1 or WP_037914473.1 or WP_078901686.1

8. 3-hydroxyacyl-CoA dehydratase (3-hydroxydodecanoyl-CoA), EC 4.2.1.74
   (S)-3-Hydroxydodecanoyl-CoA ⇌ Trans-Dodec-2-enoyl-CoA + H2O  (cytosol)
   Genes: WP_037905888.1 or WP_037912911.1 or WP_037914185.1 or WP_037917438.1 or WP_051950796.1

9. Acyl-CoA dehydrogenase (tetradecanoyl-CoA), EC 1.3.99.3
   FAD + Tetradecanoyl-CoA (n-C14:0CoA) ⇌ FADH2 + Trans-Tetradec-2-enoyl-CoA  (cytosol)
   Genes: WP_037908120.1 or WP_037910338.1 or WP_037911560.1 or WP_037914473.1 or WP_078901686.1

10. 3-cis-2-trans-enoyl-CoA isomerase, EC 5.3.3.8
   Tetradecenoyl-CoA (n-C14:1CoA) ⇌ Trans-Tetradec-2-enoyl-CoA  (cytosol)
   Genes: WP_037905888.1 or WP_037912911.1 or WP_037914185.1 or WP_037917438.1 or WP_051950796.1

11. 3-hydroxyacyl-CoA dehydratase (3-hydroxytetradecanoyl-CoA), EC 4.2.1.74
   (S)-3-Hydroxytetradecanoyl-CoA ⇌ H2O + Trans-Tetradec-2-enoyl-CoA  (cytosol)
   Genes: WP_037905888.1 or WP_037912713.1 or WP_037912911.1 or WP_037914185.1 or WP_037917438.1 or WP_051950796.1

12. Acyl-CoA dehydrogenase (octadecanoyl-CoA)
   FAD + Stearoyl-CoA (n-C18:0CoA) ⇌ FADH2 + Trans-Octadec-2-enoyl-CoA  (cytosol)
   Genes: WP_037908120.1 or WP_037910338.1 or WP_037911560.1 or WP_037914473.1 or WP_078901686.1

13. 3-cis-2-trans-enoyl-CoA isomerase, EC 5.3.3.8
   Octadecenoyl-CoA (n-C18:1CoA) ⇌ Trans-Octadec-2-enoyl-CoA  (cytosol)
   Genes: WP_037905888.1 or WP_037912911.1 or WP_037914185.1 or WP_037917438.1 or WP_051950796.1

14. 3-hydroxyacyl-CoA dehydratase (3-hydroxyoctadecanoyl-CoA), EC 4.2.1.134
   (S)-3-Hydroxyoctadecanoyl-CoA ⇌ H2O + Trans-Octadec-2-enoyl-CoA  (cytosol)
   Genes: WP_037905888.1 or WP_037912911.1 or WP_037914185.1 or WP_037917438.1 or WP_051950796.1

15. 3-cis-2-trans-enoyl-CoA isomerase, EC 5.3.3.8
   Hexadecenoyl-CoA (n-C16:1CoA) ⇌ Trans-Hexadec-2-enoyl-CoA  (cytosol)
   Genes: WP_037905888.1 or WP_037912911.1 or WP_037914185.1 or WP_037917438.1 or WP_051950796.1

16. Acyl-CoA dehydrogenase (hexadecanoyl-CoA), EC 1.3.99.3
   FAD + Palmitoyl-CoA (n-C16:0CoA) ⇌ FADH2 + Trans-Hexadec-2-enoyl-CoA  (cytosol)
   Genes: WP_037908120.1 or WP_037910338.1 or WP_037911560.1 or WP_037914473.1 or WP_078901686.1

17. 3-hydroxyacyl-CoA dehydratase (3-hydroxyhexadecanoyl-CoA), EC 4.2.1.74
   (S)-3-Hydroxyhexadecanoyl-CoA ⇌ H2O + Trans-Hexadec-2-enoyl-CoA  (cytosol)
   Genes: WP_037905888.1 or WP_037912713.1 or WP_037912911.1 or WP_037914185.1 or WP_037917438.1 or WP_051950796.1

18. Acetyl-CoA C-acetyltransferase, EC 2.3.1.9
   2 Acetyl-CoA ⇌ Acetoacetyl-CoA + CoA  (cytosol)
   Genes: WP_037909536.1 or WP_037910390.1 or WP_037913455.1 or WP_037914769.1 or WP_037917764.1

19. 3-hydroxyacyl-CoA dehydrogenase (acetoacetyl-CoA), EC 1.1.1.35
   Acetoacetyl-CoA + H+ + NADH ⇌ (S)-3-Hydroxybutanoyl-CoA + NAD+  (cytosol)
   Genes: WP_037908531.1 or WP_037913433.1 or WP_037914185.1

20. 3-hydroxyacyl-CoA dehydrogenase (acetoacetyl-CoA), EC 1.1.1.35
   (S)-3-Hydroxybutanoyl-CoA + NAD+ → Acetoacetyl-CoA + H+ + NADH  (cytosol)
   Genes: WP_037914185.1

21. 3-ketoacyl-CoA thiolase, EC 2.3.1.9
   Acetoacetyl-CoA + CoA → 2 Acetyl-CoA  (cytosol)
   Genes: WP_037910390.1 or WP_037917764.1

22. Acetyl-CoA C-acyltransferase (butanoyl-CoA) (r), EC 2.3.1.9
   Acetyl-CoA + Butanoyl-CoA ⇌ 3-Oxohexanoyl-CoA + CoA  (cytosol)
   Genes: WP_037910390.1 or WP_037914769.1 or WP_037917764.1

23. 3-hydroxyacyl-CoA dehydrogenase (3-oxohexanoyl-CoA), EC 1.1.1.35
   3-Oxohexanoyl-CoA + H+ + NADH ⇌ (S)-3-Hydroxyhexanoyl-CoA + NAD+  (cytosol)
   Genes: WP_037908531.1 or WP_037913433.1 or WP_037914185.1

24. 3-hydroxyacyl-CoA dehydrogenase (3-oxohexanoyl-CoA), EC 1.1.1.35
   (S)-3-Hydroxyhexanoyl-CoA + NAD+ → 3-Oxohexanoyl-CoA + H+ + NADH  (cytosol)
   Genes: WP_037914185.1

25. Acetyl-CoA C-acyltransferase (hexanoyl-CoA) (r), EC 2.3.1.9
   Acetyl-CoA + Hexanoyl-CoA (n-C6:0CoA) ⇌ 3-Oxooctanoyl-CoA + CoA  (cytosol)
   Genes: WP_037910390.1 or WP_037914769.1 or WP_037917764.1

26. 3-hydroxyacyl-CoA dehydrogenase (3-oxooctanoyl-CoA), EC 1.1.1.35
   3-Oxooctanoyl-CoA + H+ + NADH ⇌ (S)-3-Hydroxyoctanoyl-CoA + NAD+  (cytosol)
   Genes: WP_037908531.1 or WP_037913433.1 or WP_037914185.1

27. 3-hydroxyacyl-CoA dehydrogenase (3-oxooctanoyl-CoA), EC 1.1.1.35
   (S)-3-Hydroxyoctanoyl-CoA + NAD+ → 3-Oxooctanoyl-CoA + H+ + NADH  (cytosol)
   Genes: WP_037914185.1

28. Acetyl-CoA C-acyltransferase (octanoyl-CoA) (r), EC 2.3.1.9
   Acetyl-CoA + Octanoyl-CoA (n-C8:0CoA) ⇌ 3-Oxodecanoyl-CoA + CoA  (cytosol)
   Genes: WP_037910390.1 or WP_037914769.1 or WP_037917764.1

29. 3-hydroxyacyl-CoA dehydrogenase (3-oxodecanoyl-CoA), EC 1.1.1.35
   3-Oxodecanoyl-CoA + H+ + NADH ⇌ (S)-3-Hydroxydecanoyl-CoA + NAD+  (cytosol)
   Genes: WP_037908531.1 or WP_037913433.1 or WP_037914185.1

30. 3-hydroxyacyl-CoA dehydratase (3-hydroxydecanoyl-CoA), EC 4.2.1.74
   (S)-3-Hydroxydecanoyl-CoA ⇌ Trans-Dec-2-enoyl-CoA + H2O  (cytosol)
   Genes: WP_037905888.1 or WP_037912713.1 or WP_037912911.1 or WP_037914185.1 or WP_037917438.1 or WP_051950796.1

31. Acyl-CoA dehydrogenase (decanoyl-CoA), EC 1.3.99.3
   Decanoyl-CoA (n-C10:0CoA) + FAD ⇌ Trans-Dec-2-enoyl-CoA + FADH2  (cytosol)
   Genes: WP_037908120.1 or WP_037910338.1 or WP_037911560.1 or WP_037914473.1 or WP_078901686.1

32. 3-hydroxyacyl-CoA dehydrogenase (3-oxodecanoyl-CoA), EC 1.1.1.35
   (S)-3-Hydroxydecanoyl-CoA + NAD+ → 3-Oxodecanoyl-CoA + H+ + NADH  (cytosol)
   Genes: WP_037914185.1

33. Acetyl-CoA C-acyltransferase (dodecanoyl-CoA) (r), EC 2.3.1.9
   Acetyl-CoA + Dodecanoyl-CoA (n-C12:0CoA) ⇌ 3-Oxotetradecanoyl-CoA + CoA  (cytosol)
   Genes: WP_037914769.1 or WP_037917764.1

34. 3-hydroxyacyl-CoA dehydrogenase (3-oxotetradecanoyl-CoA), EC 1.1.1.35
   3-Oxotetradecanoyl-CoA + H+ + NADH ⇌ (S)-3-Hydroxytetradecanoyl-CoA + NAD+  (cytosol)
   Genes: WP_037908531.1 or WP_037913433.1 or WP_037914185.1

35. 3-hydroxyacyl-CoA dehydrogenase (3-oxotetradecanoyl-CoA), EC 1.1.1.35
   (S)-3-Hydroxytetradecanoyl-CoA + NAD+ → 3-Oxotetradecanoyl-CoA + H+ + NADH  (cytosol)
   Genes: WP_037914185.1

36. Acetyl-CoA C-acyltransferase (tetradecanoyl-CoA) (r), EC 2.3.1.9
   Acetyl-CoA + Tetradecanoyl-CoA (n-C14:0CoA) ⇌ 3-Oxohexadecanoyl-CoA + CoA  (cytosol)
   Genes: WP_037910390.1 or WP_037914769.1 or WP_037917764.1

37. 3-hydroxyacyl-CoA dehydrogenase (3-oxohexadecanoyl-CoA), EC 1.1.1.35
   3-Oxohexadecanoyl-CoA + H+ + NADH ⇌ (S)-3-Hydroxyhexadecanoyl-CoA + NAD+  (cytosol)
   Genes: WP_037908531.1 or WP_037913433.1 or WP_037914185.1

38. 3-hydroxyacyl-CoA dehydrogenase (3-oxohexadecanoyl-CoA), EC 1.1.1.35
   (S)-3-Hydroxyhexadecanoyl-CoA + NAD+ → 3-Oxohexadecanoyl-CoA + H+ + NADH  (cytosol)
   Genes: WP_037914185.1

39. Acetyl-CoA acyltransferase (hexadecanoyl-CoA), (r)
   3-Oxooctadecanoyl-CoA + CoA ⇌ Acetyl-CoA + Palmitoyl-CoA (n-C16:0CoA)  (cytosol)
   Genes: WP_037910390.1 or WP_037914769.1 or WP_037917764.1

40. Acetyl-CoA carboxylase, EC 6.4.1.2
   Acetyl-CoA + ATP + Bicarbonate → ADP + H+ + Malonyl-CoA + Phosphate  (cytosol)

41. Malonyl-CoA-ACP transacylase, EC 2.3.1.86
   Acyl carrier protein + Malonyl-CoA ⇌ CoA + Malonyl-[acyl-carrier protein]  (cytosol)
   Genes: WP_037912810.1 or WP_051950744.1

42. Beta-ketoacyl-ACP synthase, EC 2.3.1.86
   Acetyl-ACP + H+ + Malonyl-[acyl-carrier protein] → Acyl carrier protein + Acetoacetyl-ACP + CO2  (cytosol)
   Genes: WP_037906625.1

43. Acetyl-CoA ACP transacylase, EC 2.3.1.86
   Acyl carrier protein + Acetyl-CoA ⇌ Acetyl-ACP + CoA  (cytosol)
   Genes: WP_037906625.1

44. Beta-ketoacyl-ACP synthase (2), EC 2.3.1.180
   Acetyl-CoA + H+ + Malonyl-[acyl-carrier protein] → Acetoacetyl-ACP + CO2 + CoA  (cytosol)
   Genes: WP_037906625.1 or WP_037915353.1

45. 3-hydroxy-myristoyl-ACP synthesis
   Dodecanoyl-ACP (n-C12:0ACP) + 2 H+ + Malonyl-[acyl-carrier protein] + NADPH → (R)-3-Hydroxytetradecanoyl-[acyl-carrier protein] + Acyl carrier protein + CO2 + NADP+  (cytosol)
   Genes: WP_037906625.1 and WP_078901758.1

46. Malonyl-ACP decarboxylase, EC 4.1.1.87
   H+ + Malonyl-[acyl-carrier protein] → Acetyl-ACP + CO2  (cytosol)
   Genes: WP_037906625.1

47. Acetyl-CoA C-acyltransferase (decanoyl-CoA) (r), EC 2.3.1.9
   3-Oxododecanoyl-CoA + CoA → Acetyl-CoA + Decanoyl-CoA (n-C10:0CoA)  (cytosol)
   Genes: WP_037914769.1 or WP_037917764.1

48. 3-hydroxyacyl-CoA dehydrogenase (3-oxododecanoyl-CoA), EC 1.1.1.35
   3-Oxododecanoyl-CoA + H+ + NADH ⇌ (S)-3-Hydroxydodecanoyl-CoA + NAD+  (cytosol)
   Genes: WP_037908531.1 or WP_037913433.1 or WP_037914185.1

49. 3-hydroxyacyl-CoA dehydrogenase (3-oxododecanoyl-CoA), EC 1.1.1.35
   (S)-3-Hydroxydodecanoyl-CoA + NAD+ → 3-Oxododecanoyl-CoA + H+ + NADH  (cytosol)
   Genes: WP_037914185.1

50. 3-hydroxyacyl-CoA dehydrogenase (3-oxooctadecanoyl-CoA), peroxisomal, EC 1.1.1.35
   3-Oxooctadecanoyl-CoA + H+ + NADH ⇌ (S)-3-Hydroxyoctadecanoyl-CoA + NAD+  (cytosol)
   Genes: WP_037908531.1 or WP_037913433.1 or WP_037914185.1

51. 3-hydroxyacyl-CoA dehydrogenase (3-oxooctadecanoyl-CoA), EC 1.1.1.35
   (S)-3-Hydroxyoctadecanoyl-CoA + NAD+ → 3-Oxooctadecanoyl-CoA + H+ + NADH  (cytosol)
   Genes: WP_037914185.1